indole-3-acetate inactivation IX

Organism: Zea mays Oh7B
Source: MaizeGDB_E2P2_Oh7B E2P2 pathway table (computationally predicted pathway/genome database)

Reactions in order:
1. UDP-α-D-glucose + (indol-3-yl)acetate => indole-3-acetyl-β-1-D-glucose + UDP (EC 2.4.1.121; 2.4.1.121-RXN)
   enzyme: indole-3-acetate beta-glucosyltransferase, encoded by Zm00038ab055230
2. myo-inositol + indole-3-acetyl-β-1-D-glucose => indol-3-yl-acetyl-myo-inositol + β-D-glucopyranose (EC 2.3.1.72; 2.3.1.72-RXN)
   no enzyme is linked to this step in the database
3. UDP-L-arabinose + indol-3-yl-acetyl-myo-inositol => UDP + indole-3-yl-acetyl-myo-inositol L-arabinoside (EC 2.4.2.34; 2.4.2.34-RXN)
   no enzyme is linked to this step in the database
4. indol-3-yl-acetyl-myo-inositol + UDP-D-galactose => 5-O-(indol-3-ylacetyl-myo-inositol) D-galactoside + UDP (EC 2.4.1.156; 2.4.1.156-RXN)
   no enzyme is linked to this step in the database
   follows step 2

Genes (1): Zm00038ab055230

Identifier: PWY-1741
Synonyms: indole-3-acetic acid conjugate biosynthesis I; IAA conjugation I
Pathway class: Auxin Biosynthesis; Cyclitol Degradation
Expected taxonomic range: Embryophyta
Evidence in the reference record: computational

Summary (from the reference record of this pathway):
There are two types of IAA conjugates: ester and amide conjugates. The ester conjugates are formed with sugars or polyols through an oxygen bridge, whereas the amide conjugates are formed with amino acids or polypeptides through an amide bond. The content of conjugates varies among different plants. The majority of IAA conjugates in maize endosperm are ester conjugates, whereas Arabidopsis leaves contain mainly amide conjugates. IAA conjugates play important roles in IAA homeostasis. They could serve as either intermediates for further degradation, or storage forms for the free IAA. Both ester and amide conjugates have been reported converted back to free IAA by hydrolysis. The biosynthetic pathway of IAA conjugates was best studied in maize endosperm. The first reaction of the pathway, which is energetically unfavorable, is coupled with the next energetically favorable reaction to drive the pathway. Thus maize kernels contain small amounts conjugates of IAA and glucose. The IAA and myo-inositol conjugate can be further glycosylated as shown here.
